UDP-D-xylose biosynthesis

Organism: Nymphaea colorata
Source: Plant Reactome R-NCO-1119563

Inferred computationally, by protein orthology, from the curated rice pathway; names of forms and residue numbers follow that pathway's proteins.

Part of: Carbohydrate metabolism

Steps:

(1) UDP-glucuronate decarboxylase
UDP-GlcA → UDP-Xyl + CO2
Compartment: cytosol
Enzyme or catalyst: UDP-glucuronate decarboxylase., UDP-glucuronate decarboxylase activity (EC 4.1.1.35)
Where:
  UDP-GlcA = UDP-alpha-D-glucuronate(3-)
  UDP-Xyl = UDP-alpha-D-xylose(2-)
  UDP-glucuronate decarboxylase. = any of Homologues of NAD dependent epimerase/dehydratase family domain containing protein (LOC_OS03G16980.1), NC11G0116850
  Homologues of NAD dependent epimerase/dehydratase family domain containing protein (LOC_OS03G16980.1) = any of NC5G0050890, NC6G0257220

Genes (3): NC11G0116850, NC5G0050890, NC6G0257220